One subsystem of AGORA2 Fusobacterium necrophorum subsp funduliforme Fnf 1007, a genome-scale metabolic model of Fusobacterium necrophorum subsp funduliforme Fnf 1007, version 2.01: 11 reactions and 13 genes.

1. 4-amino-5-hydroxymethyl-2-methylpyrimidine synthetase
   5-amino-1-(5-phospho-D-ribosyl)imidazole + H2O → 4-Amino-5-hydroxymethyl-2-methylpyrimidine + glycolaldehyde + 0.5 O2 + phosphate  (cytosol)
   Genes: HMPREF1127_RS02115

2. hydroxymethylpyrimidine kinase (ATP), EC 2.7.1.49
   4-Amino-5-hydroxymethyl-2-methylpyrimidine + ATP → 4-Amino-2-methyl-5-phosphomethylpyrimidine + ADP + H+  (cytosol)
   Genes: HMPREF1127_RS03085

3. phosphomethylpyrimidine kinase, EC 2.7.4.7
   4-Amino-2-methyl-5-phosphomethylpyrimidine + ATP → 2-Methyl-4-amino-5-hydroxymethylpyrimidine diphosphate + ADP  (cytosol)
   Genes: 1161424.3.622_18.peg

4. thiamine-phosphate diphosphorylase, EC 2.5.1.3
   2-Methyl-4-amino-5-hydroxymethylpyrimidine diphosphate + 4-Methyl-5-(2-phosphoethyl)-thiazole + H+ → Diphosphate + Thiamin monophosphate  (cytosol)
   Genes: HMPREF1127_RS03090

5. Thiamine-phosphate diphosphorylase
   2-Methyl-4-amino-5-hydroxymethylpyrimidine diphosphate + 4-Methyl-5-[2-(phosphonooxy)ethyl]-1,3-thiazole-2-carboxylate + 2 H+ ⇌ CO2 + Diphosphate + Thiamin monophosphate  (cytosol)
   Genes: 1161424.3.623_5.peg

6. 4-amino-2-methyl-5-phosphomethylpyrimidine synthetase
   5-amino-1-(5-phospho-D-ribosyl)imidazole + H2O + NAD+ → 4-Amino-2-methyl-5-phosphomethylpyrimidine + 2 Formate + 3 H+ + NADH  (cytosol)

7. 4-amino-2-methyl-5-phosphomethylpyrimidine synthetase
   5-amino-1-(5-phospho-D-ribosyl)imidazole + S-Adenosyl-L-methionine → 4-Amino-2-methyl-5-phosphomethylpyrimidine + carbon monoxide + 5-Deoxyadenosine + Formate + 2 H+ + L-methionine  (cytosol)
   Genes: 1161424.3.426_16.peg

8. Thiazole synthase
   1-deoxy-D-xylulose 5-phosphate + Iminoglycine + Thiocarboxy-[ThiS protein] ⇌ 2-[(2R,5Z)-2-Carboxy-4-methylthiazol-5(2H)-ylidene]ethyl phosphate + 2 H2O + H+ + [ThiS protein]  (cytosol)
   Genes: 1161424.3.626.peg

9. thiazole phosphate synthesis
   ATP + L-cysteine + 1-deoxy-D-xylulose 5-phosphate + L-tyrosine → 4-Hydroxy-benzyl alcohol + 4-Methyl-5-(2-phosphoethyl)-thiazole + L-alanine + AMP + CO2 + H2O + H+ + Diphosphate  (cytosol)
   Genes: HMPREF1127_RS00970 and unknown gene and HMPREF1127_RS03095 and unknown genes and HMPREF1127_RS03105

10. Thiamin Pyrophosphokinase (Ec 2.7.6.2)
   ATP + Thiamin → AMP + H+ + Thiamine diphosphate  (cytosol)
   Genes: HMPREF1127_RS10260

11. thiaminase, EC 3.5.99.2
   H2O + Thiamin → 4-Amino-5-hydroxymethyl-2-methylpyrimidine + 4-Methyl-5-(2-hydroxyethyl)-thiazole + H+  (cytosol)
   Genes: WP_005962610.1 or HMPREF1127_RS05580

Genes: HMPREF1127_RS02115, 1161424.3.426_16.peg, 1161424.3.626.peg, HMPREF1127_RS03085, 1161424.3.622_18.peg, HMPREF1127_RS00970, HMPREF1127_RS03095, HMPREF1127_RS03105, HMPREF1127_RS10260, WP_005962610.1, HMPREF1127_RS05580, HMPREF1127_RS03090, 1161424.3.623_5.peg

Subsystem: Thiamine metabolism